# Multi-process regulation > phosphatidylinositol and inositol phosphate system > degradation > SAC phosphoinositide phosphatase activities > SAC-group-II  phosphoinositide 3-/4-phosphatase

Organism: Oryza sativa ssp. japonica
Source: MapMan bin assignment (PLAZA 5.0)

Genes assigned to this bin (3):
- LOC4332501 (phosphoinositide phosphatase SAC8)
- LOC4329650 (phosphoinositide phosphatase SAC7)
- LOC4350352 (phosphoinositide phosphatase SAC7)

Identifier: 27.5.2.7.2
Parent bin: Multi-process regulation > phosphatidylinositol and inositol phosphate system > degradation > SAC phosphoinositide phosphatase activities
